Mesorhizobium japonicum R7AstarV2
=================================

Carbohydrate-active enzymes of this genome, by CAZy family (locus or protein name [GenBank protein]).
Taxonomy ID: 2066070
Lineage: cellular organisms; Bacteria; Pseudomonadati; Pseudomonadota; Alphaproteobacteria; Hyphomicrobiales; Phyllobacteriaceae; Mesorhizobium
Glycoside Hydrolases (GH) in 40 proteins; GlycosylTransferases (GT) in 68 proteins; Carbohydrate Esterases (CE) in 5 proteins; Carbohydrate-Binding Modules (CBM) in 4 proteins

GH3 (1): HKB46_16995 (NagZ) [QJI84448.1]
GH4 (2): HKB46_28680 [QJI86530.1]; HKB46_28705 [QJI86535.1]
GH5 (2): HKB46_06125 [QJI82479.1]; HKB46_13195 [QJI83752.1]
GH13 (2): HKB46_01865 [QJI81700.1]; HKB46_24300 [QJI85759.1]
GH15 (1): HKB46_05095 [QJI82287.1]
GH16 (2): HKB46_01210 [QJI81584.1]; HKB46_11320 [QJI83416.1]
GH23 (5): HKB46_15135 [QJI84107.1]; HKB46_06525 [QJI82556.1]; HKB46_23690 [QJI85648.1]; HKB46_11520 [QJI83452.1]; HKB46_29295 [QJI86636.1]
GH25 (6): HKB46_20265 [QJI85036.1]; HKB46_15075 [QJI84096.1]; HKB46_30945 [QJI86872.1]; HKB46_24890 [QJI87285.1]; HKB46_30950 [QJI86873.1]; HKB46_23675 (fragment) [QJI85646.1]
GH26 (1): HKB46_23190 [QJI85555.1]
GH51 (1): HKB46_07305 [QJI82696.1]
GH63 (1): HKB46_25655 [QJI86004.1]
GH102 (1): HKB46_03845 [QJI82059.1]
GH103 (4): HKB46_09625 [QJI83108.1]; HKB46_15070 [QJI84095.1]; HKB46_00275 [QJI81406.1]; HKB46_04485 [QJI82176.1]
GH108 (1): HKB46_22545 [QJI85442.1]
GH127 (1): HKB46_12575 [QJI83640.1]
GH144 (1): HKB46_01310 [QJI81604.1]
GH176 (1): HKB46_18250 [QJI87196.1]
GHnc (3): HKB46_29045 [QJI86595.1]; HKB46_09975 [QJI87085.1]; HKB46_14790 [QJI84040.1]
GT1 (4): HKB46_08705 [QJI82938.1]; HKB46_05175 [QJI82302.1]; HKB46_05145 [QJI82297.1]; HKB46_08695 [QJI82936.1]
GT2 (24): HKB46_25310 [QJI85940.1]; HKB46_29400 (NodC) [QJI86650.1]; HKB46_00965 [QJI81538.1]; HKB46_01170 [QJI81576.1]; HKB46_24465 [QJI85785.1]; HKB46_13720 [QJI83849.1]; HKB46_24410 [QJI85777.1]; HKB46_08580 (fragment) [QJI87072.1]; HKB46_11415 [QJI83434.1]; HKB46_27745 [QJI86376.1]; HKB46_03100 [QJI81922.1]; HKB46_01160 [QJI81574.1]; HKB46_21855 [QJI85322.1]; HKB46_03355 [QJI81970.1]; HKB46_10215 [QJI83221.1]; HKB46_01220 [QJI81586.1]; HKB46_26375 [QJI86136.1]; HKB46_23185 [QJI85554.1]; HKB46_13715 [QJI83848.1]; HKB46_20715 [QJI85115.1]; HKB46_28430 [QJI86486.1]; HKB46_31195 [QJI86919.1]; HKB46_09385 [QJI83063.1]; HKB46_01165 [QJI81575.1]
GT2+CEnc (1): HKB46_08585 [QJI82917.1]
GT4 (13): HKB46_11000 [QJI83358.1]; HKB46_08665 [QJI82931.1]; HKB46_13205 [QJI83754.1]; HKB46_01190 [QJI81580.1]; HKB46_03110 [QJI81924.1]; HKB46_08700 [QJI82937.1]; HKB46_13200 [QJI83753.1]; HKB46_14240 [QJI87151.1]; HKB46_18245 [QJI84675.1]; HKB46_21245 [QJI85214.1]; HKB46_26380 [QJI86137.1]; HKB46_22440 [QJI85424.1]; HKB46_27515 [QJI86338.1]
GT5 (1): HKB46_24315 (GlgA) [QJI85762.1]
GT9 (2): HKB46_11385 (WaaF) [QJI83428.1]; HKB46_11380 (WaaC) [QJI83427.1]
GT19 (1): HKB46_18490 (LpxB) [QJI84720.1]
GT20 (1): HKB46_18255 [QJI84676.1]
GT21 (1): HKB46_31265 [QJI87404.1]
GT23 (1): HKB46_30645 [QJI86828.1]
GT25 (2): HKB46_00945 [QJI81534.1]; HKB46_31215 (fragment) [QJI86922.1]
GT26 (1): HKB46_28420 [QJI86484.1]
GT28 (1): HKB46_15195 (MurG) [QJI84118.1]
GT30 (1): HKB46_21920 [QJI85332.1]
GT35 (1): HKB46_24330 [QJI85765.1]
GT51 (5): HKB46_19915 [QJI84972.1]; HKB46_06570 (MtgA) [QJI82563.1]; HKB46_24025 [QJI85707.1]; HKB46_14750 (PbpC) [QJI87159.1]; HKB46_08745 [QJI82945.1]
GT84+GH189+GH94 (1): HKB46_21710 [QJI85297.1]
GT119 (1): HKB46_15190 (FtsW) [QJI84117.1]
GT121 (1): HKB46_24385 [QJI85773.1]
GTnc (3): HKB46_01175 [QJI81577.1]; HKB46_01320 [QJI81605.1]; HKB46_25020 (fragment) [QJI85888.1]
GTnc+GT25 (1): HKB46_18700 [QJI84757.1]
CE4 (2): HKB46_01770 (PuuE) [QJI81682.1]; HKB46_29365 (NodB) [QJI86647.1]
CE9 (1): HKB46_03235 (NagA) [QJI81947.1]
CE11 (1): HKB46_15230 [QJI84125.1]
CBM48+GH13 (2): HKB46_24305 (GlgX) [QJI85760.1]; HKB46_24325 (GlgB) [QJI85764.1]
CBM50 (1): HKB46_23435 [QJI85602.1]
CBM50+CBM50 (1): HKB46_17040 [QJI84456.1]